Organism: Phocaeicola coprocola. Proteins placed by automatic annotation (unreviewed entries).

Member: D-alanine--D-alanine ligase (EC 6.3.2.4). Genes: ddl (DWY20_04615, A0A412GTS6)
  2 D-alanine + ATP = D-alanyl-D-alanine + ADP + phosphate + H(+) [RHEA:11224]
Member: UDP-N-acetylmuramate dehydrogenase (EC 1.3.1.98). Genes: murB (DWY20_03715, A0A412GV30)
  UDP-N-acetyl-alpha-D-muramate + NADP(+) = UDP-N-acetyl-3-O-(1-carboxyvinyl)-alpha-D-glucosamine + NADPH + H(+) [RHEA:12248]
Member: glutamate racemase (EC 5.1.1.3). Genes: murI (DWY20_00475, A0A412GZV8)
  L-glutamate = D-glutamate [RHEA:12813]
Member: UDP-N-acetylmuramoyl-L-alanine--D-glutamate ligase (EC 6.3.2.9). Genes: murD (DWY20_10160, A0A412GI58)
  UDP-N-acetyl-alpha-D-muramoyl-L-alanine + D-glutamate + ATP = UDP-N-acetyl-alpha-D-muramoyl-L-alanyl-D-glutamate + ADP + phosphate + H(+) [RHEA:16429]
Member: UDP-N-acetylglucosamine 1-carboxyvinyltransferase (EC 2.5.1.7). Genes: murA (DWY20_00245, A0A412GZT1)
  phosphoenolpyruvate + UDP-N-acetyl-alpha-D-glucosamine = UDP-N-acetyl-3-O-(1-carboxyvinyl)-alpha-D-glucosamine + phosphate [RHEA:18681]
Member: UDP-N-acetylmuramate--L-alanine ligase (EC 6.3.2.8). Genes: murC (DWY20_10175, A0A412GI84)
  UDP-N-acetyl-alpha-D-muramate + L-alanine + ATP = UDP-N-acetyl-alpha-D-muramoyl-L-alanine + ADP + phosphate + H(+) [RHEA:23372]
Member: UDP-N-acetylmuramoyl-L-alanyl-D-glutamate--2,6-diaminopimelate ligase (EC 6.3.2.13). Genes: murE (DWY20_10150, A0A412GIE7)
  UDP-N-acetyl-alpha-D-muramoyl-L-alanyl-D-glutamate + meso-2,6-diaminopimelate + ATP = UDP-N-acetyl-alpha-D-muramoyl-L-alanyl-gamma-D-glutamyl-meso-2,6-diaminopimelate + ADP + phosphate + H(+) [RHEA:23676]
Member: UDP-N-acetylmuramoyl-tripeptide--D-alanyl-D-alanine ligase (EC 6.3.2.10). Genes: murF (DWY20_04730, A0A412GU23)
  D-alanyl-D-alanine + UDP-N-acetyl-alpha-D-muramoyl-L-alanyl-gamma-D-glutamyl-meso-2,6-diaminopimelate + ATP = UDP-N-acetyl-alpha-D-muramoyl-L-alanyl-gamma-D-glutamyl-meso-2,6-diaminopimeloyl-D-alanyl-D-alanine + ADP + phosphate + H(+) [RHEA:28374]
Member: phospho-N-acetylmuramoyl-pentapeptide-transferase (EC 2.7.8.13). Genes: mraY (DWY20_10155, A0A412GIB4)
  UDP-N-acetyl-alpha-D-muramoyl-L-alanyl-gamma-D-glutamyl-meso-2,6-diaminopimeloyl-D-alanyl-D-alanine + di-trans,octa-cis-undecaprenyl phosphate = di-trans,octa-cis-undecaprenyl diphospho-N-acetyl-alpha-D-muramoyl-L-alanyl-D-glutamyl-meso-2,6-diaminopimeloyl-D-alanyl-D-alanine + UMP [RHEA:28386]
Member: undecaprenyldiphospho-muramoylpentapeptide beta-N-acetylglucosaminyltransferase (EC 2.4.1.227). Genes: murG (DWY20_10170, A0A412GIB8)
  di-trans,octa-cis-undecaprenyl diphospho-N-acetyl-alpha-D-muramoyl-L-alanyl-D-glutamyl-meso-2,6-diaminopimeloyl-D-alanyl-D-alanine + UDP-N-acetyl-alpha-D-glucosamine = di-trans,octa-cis-undecaprenyl diphospho-[N-acetyl-alpha-D-glucosaminyl-(1->4)]-N-acetyl-alpha-D-muramoyl-L-alanyl-D-glutamyl-meso-2,6-diaminopimeloyl-D-alanyl-D-alanine + UDP + H(+) [RHEA:31227]
Other members. Genes: DWY20_09190 (A0A412GKI9)

Pathway: peptidoglycan biosynthesis (cell wall biogenesis) in Phocaeicola coprocola.
